Organism: Lotus japonicus
Source: MapMan bin assignment (PLAZA 5.0)

CDC48-NPL4-UFD1 chaperone complex (11):
Lj1g0014852, Lj3g0026091, Lj1g0015371, Lj3g0009007, Lj6g0006092, Lj4g0019791, Lj6g0000226, Lj1g0004162, Lj5g0027153, Lj1g0010086, Lj3g0025379

Subgroup 2 (24):
Lj4g0008657, Lj6g0004184, Lj6g0012287, Lj1g0010181, Lj6g0013957, Lj2g0025037, Lj2g0024598, Lj3g0024342, Lj2g0009720, Lj3g0013592, Lj4g0006706, Lj3g0012764, Lj6g0016757, Lj6g0017642, Lj4g0011374, Lj2g0014181, Lj1g0002084, Lj4g0001332, Lj3g0018652, Lj5g0008360, LjContig00222g0027729, Lj1g0026695, Lj6g0025347, Lj4g0010573

Subgroup 3 (3):
Lj3g0028100, Lj5g0017173, Lj5g0011221

Lipid (1):
Lj5g0019172

Inner nuclear (3):
Lj6g0024413, Lj4g0001049, LjContig00564g0000978

MapMan bin: Protein homeostasis > ubiquitin-proteasome system > membrane-associated protein degradation
Identifier: 19.2.4
Parent bin: Protein homeostasis > ubiquitin-proteasome system
Child terms with annotated genes: Protein homeostasis > ubiquitin-proteasome system > membrane-associated protein degradation > CDC48-NPL4-UFD1 chaperone complex (11); Protein homeostasis > ubiquitin-proteasome system > membrane-associated protein degradation > ER-associated protein degradation (ERAD) (24); Protein homeostasis > ubiquitin-proteasome system > membrane-associated protein degradation > chloroplast-associated protein degradation (CHLORAD) (3); Protein homeostasis > ubiquitin-proteasome system > membrane-associated protein degradation > lipid droplet-associated protein degradation (LDAD) (1); Protein homeostasis > ubiquitin-proteasome system > membrane-associated protein degradation > inner nuclear membrane-associated protein degradation (INMAD) (3)
